A KEGG organism pathway
Organism: Sugiyamaella lignohabitans (Eukaryotes > Fungi > Ascomycetes > Dipodascomycetes)
Genes are placed on KEGG's reference pathway by orthology. The organism may not use every step.

[Reaction sequence 1 (genes listed for only part of it)]
1. CO2 + D-Ribulose 1,5-bisphosphate => 3-Phospho-D-glycerate. Reaction R00024. No gene is listed for this step.
2. 3-Phospho-D-glycerate => 3-Phospho-D-glyceroyl phosphate. ATP + 3-Phospho-D-glycerate <=> ADP + 3-Phospho-D-glyceroyl phosphate (R01512, EC 2.7.2.3). Catalysed by phosphoglycerate kinase: PGK1 (AWJ20_4625).
3. 3-Phospho-D-glyceroyl phosphate => D-Glyceraldehyde 3-phosphate. D-Glyceraldehyde 3-phosphate + Orthophosphate + NAD+ <=> 3-Phospho-D-glyceroyl phosphate + NADH + H+ (R01061, EC 1.2.1.12). Catalysed by glyceraldehyde 3-phosphate dehydrogenase (phosphorylating): TDH3 (AWJ20_2606), TDH1 (AWJ20_3419).
4. D-Glyceraldehyde 3-phosphate <=> Glycerone phosphate (R01015, EC 5.3.1.1). Catalysed by triosephosphate isomerase (TIM): TPI1 (AWJ20_781).
5. D-Glyceraldehyde 3-phosphate + Glycerone phosphate => D-Fructose 1,6-bisphosphate. D-Fructose 1,6-bisphosphate <=> Glycerone phosphate + D-Glyceraldehyde 3-phosphate (R01068, EC 4.1.2.13). Catalysed by fructose-bisphosphate aldolase, class II: AWJ20_2856, FBA1 (AWJ20_3601).
6. D-Fructose 1,6-bisphosphate => D-Fructose 6-phosphate. D-Fructose 1,6-bisphosphate + H2O <=> D-Fructose 6-phosphate + Orthophosphate (R00762, EC 3.1.3.11). Catalysed by fructose-1,6-bisphosphatase I: FBP1 (AWJ20_3297).
7. D-Fructose 6-phosphate + D-Glyceraldehyde 3-phosphate <=> D-Erythrose 4-phosphate + D-Xylulose 5-phosphate (R01067, EC 2.2.1.1). Catalysed by transketolase: TKL1 (AWJ20_3020).
8. D-Erythrose 4-phosphate + Glycerone phosphate => Sedoheptulose 1,7-bisphosphate. Sedoheptulose 1,7-bisphosphate <=> Glycerone phosphate + D-Erythrose 4-phosphate (R01829, EC 4.1.2.13). Catalysed by fructose-bisphosphate aldolase, class II: AWJ20_2856, FBA1.
9. From the product of step 7: D-Erythrose 4-phosphate + D-Fructose 6-phosphate => Sedoheptulose 7-phosphate + D-Glyceraldehyde 3-phosphate. Sedoheptulose 7-phosphate + D-Glyceraldehyde 3-phosphate <=> D-Erythrose 4-phosphate + D-Fructose 6-phosphate (R08575, EC 2.2.1.2). Catalysed by transaldolase: NQM1 (AWJ20_1207).
10. From the product of step 8: Sedoheptulose 1,7-bisphosphate => Sedoheptulose 7-phosphate. Reaction R01845. No gene is listed for this step.
11. Sedoheptulose 7-phosphate + D-Glyceraldehyde 3-phosphate <=> D-Ribose 5-phosphate + D-Xylulose 5-phosphate (R01641, EC 2.2.1.1). Catalysed by transketolase: TKL1.
12. D-Ribose 5-phosphate <=> D-Ribulose 5-phosphate (R01056, EC 5.3.1.6). Catalysed by ribose 5-phosphate isomerase A: RKI1 (AWJ20_3737); ribose 5-phosphate isomerase B: AWJ20_2309.
13. From the product of step 11: D-Xylulose 5-phosphate => D-Ribulose 5-phosphate. D-Ribulose 5-phosphate <=> D-Xylulose 5-phosphate (R01529, EC 5.1.3.1). Catalysed by ribulose-phosphate 3-epimerase: RPE1 (AWJ20_1538).
14. D-Ribulose 5-phosphate => D-Ribulose 1,5-bisphosphate. Reaction R01523. No gene is listed for this step.

[Reaction sequence 2 (genes listed for only part of it)]
1. Phosphoenolpyruvate => Oxaloacetate. Reaction R00345. No gene is listed for this step.
2. Oxaloacetate <=> L-Aspartate. L-Aspartate + 2-Oxoglutarate <=> Oxaloacetate + L-Glutamate (R00355, EC 2.6.1.1). Catalysed by aspartate aminotransferase, mitochondrial: AAT2 (AWJ20_5323).
3. L-Aspartate <=> Oxaloacetate. Reaction R00355 (AAT2), as in step 2 of reaction sequence 2.
4. Oxaloacetate => Phosphoenolpyruvate. ATP + Oxaloacetate <=> ADP + Phosphoenolpyruvate + CO2 (R00341, EC 4.1.1.49). Catalysed by phosphoenolpyruvate carboxykinase (ATP): PCK1 (AWJ20_729).

[Further reactions]
  Oxaloacetate => (S)-Malate. (S)-Malate + NAD+ <=> Oxaloacetate + NADH + H+ (R00342, EC 1.1.1.37). Catalysed by malate dehydrogenase: MDH1 (AWJ20_2901), MDH1 (AWJ20_411).
  Pyruvate <=> L-Alanine. L-Alanine + 2-Oxoglutarate <=> Pyruvate + L-Glutamate (R00258, EC 2.6.1.2). Catalysed by alanine transaminase: ALT1 (AWJ20_2327).

The pathway described above: Carbon fixation in photosynthetic organisms - Sugiyamaella lignohabitans
KEGG pathway slb00710
Class: Metabolism > Energy metabolism
